AGORA2 Shewanella woodyi ATCC 51908, a genome-scale metabolic model of Shewanella woodyi ATCC 51908: subsystems with one or two reactions

Carbon fixation pathways in prokaryotes
1. 3-Hydroxypropionyl-CoA hydro-lyase (3HPCOAHL)
   3-hydroxypropanoyl-CoA(4-) ⇌ H2O + acryloyl-CoA(4-)  (cytosol)
   Genes: Shewanella_woodyi_ATCC_51908__.RAST.CDS.231 or Shewanella_woodyi_ATCC_51908__.RAST.CDS.3196 or Shewanella_woodyi_ATCC_51908__.RAST.CDS.131 or Shewanella_woodyi_ATCC_51908__.RAST.CDS.4564 or Shewanella_woodyi_ATCC_51908__.RAST.CDS.22 or Shewanella_woodyi_ATCC_51908__.RAST.CDS.4430

Aminobenzoate degradation
1. 4-Nitrophenyl phosphate phosphohydrolase (4NTPPH2), EC 3.1.3.1, 3.1.3.2, 3.1.3.41
   4-nitrophenyl phosphate(2-) + H2O → H+ + phosphate + 4-Hydroxynitrobenzene, p-Nitrophenol  (cytosol)
   Genes: Shewanella_woodyi_ATCC_51908__.RAST.CDS.1441 or Shewanella_woodyi_ATCC_51908__.RAST.CDS.4366 or Shewanella_woodyi_ATCC_51908__.RAST.CDS.1440 or Shewanella_woodyi_ATCC_51908__.RAST.CDS.2080 or Shewanella_woodyi_ATCC_51908__.RAST.CDS.1287
2. Acylamide aminohydrolase (BZAMAH), EC 3.5.1.4
   Benzamide + H2O → benzoate + Ammonium  (cytosol)
   Genes: Shewanella_woodyi_ATCC_51908__.RAST.CDS.2129 or Shewanella_woodyi_ATCC_51908__.RAST.CDS.2124

Transport, extracellular
1. Benzamide diffusion extracellular to periplasm (BZAMtex)
   Benzamide [extracellular space] ⇌ Benzamide [periplasm]

Benzoate degradation
1. 4-carboxymuconolactone decarboxylase (CMLDC), EC 4.1.1.44
   2-Carboxy-2,5-dihydro-5-oxofuran-2-acetate + H+ → 5-Oxo-4,5-dihydrofuran-2-acetate + CO2  (cytosol)
   Genes: Shewanella_woodyi_ATCC_51908__.RAST.CDS.4275
2. 3-oxoadipate enol-lactone hydrolase (OXOAEL), EC 3.1.1.24
   5-Oxo-4,5-dihydrofuran-2-acetate + H2O → 3-Oxoadipate + H+  (cytosol)
   Genes: Shewanella_woodyi_ATCC_51908__.RAST.CDS.2321

Nucleotide sugar metabolism
1. Glucose-1-Phosphate Thymidylyltransferase (G1PTT), EC 2.7.7.24
   dTTP + D-Glucose 1-phosphate + H+ → dTDP-glucose(2-) + Diphosphate  (cytosol)
   Genes: Shewanella_woodyi_ATCC_51908__.RAST.CDS.1803 or Shewanella_woodyi_ATCC_51908__.RAST.CDS.1791
2. DTDPglucose 4, 6-Dehydratase (TDPGDH), EC 4.2.1.46
   dTDP-glucose(2-) → dTDP-4-dehydro-6-deoxy-alpha-D-glucose(2-) + H2O  (cytosol)
   Genes: Shewanella_woodyi_ATCC_51908__.RAST.CDS.1793

Drug metabolism
1. Glycocholate hydrolysis by bile salt hydrolase (EC 3.5.1.24), periplasmatic (GCHOLBHSepp)
   glycocholate + H2O → Cholate + Glycine + H+  (periplasm)
2. NAD(P) transhydrogenase, periplasmatic (THD2pp), EC 1.6.1.1
   2 H+ [periplasm] + NADH [cytosol] + NADP+ [cytosol] → 2 H+ [cytosol] + NAD+ [cytosol] + NADPH [cytosol]

tRNA Charging
1. glutamyl-tRNA reductase (GLUTRR), EC 1.2.1.70
   L-Glutamyl-tRNA(Glu) + H+ + NADPH → L-Glutamate 1-semialdehyde + NADP+ + tRNA (Glu)  (cytosol)
   Genes: Shewanella_woodyi_ATCC_51908__.RAST.CDS.3898
2. Glutamyl-tRNA synthetase (GLUTRS), EC 6.1.1.17
   ATP + L-glutamate + tRNA (Glu) → AMP + L-Glutamyl-tRNA(Glu) + Diphosphate  (cytosol)
   Genes: Shewanella_woodyi_ATCC_51908__.RAST.CDS.1839

Miscellaneous
1. Carboxylic Acid Dissociation (H2CO3D), EC 4.2.1.1
   CO2 + H2O ⇌ H+ + Bicarbonate  (cytosol)
   Genes: Shewanella_woodyi_ATCC_51908__.RAST.CDS.2320

Biosynthesis of siderophore group nonribosomal peptides
1. isochorismatase (ICHORT), EC 3.3.2.1
   H2O + Isochorismate → 2,3-Dihydro-2,3-dihydroxybenzoate + Pyruvate  (cytosol)
   Genes: Shewanella_woodyi_ATCC_51908__.RAST.CDS.409 or Shewanella_woodyi_ATCC_51908__.RAST.CDS.1042 or Shewanella_woodyi_ATCC_51908__.RAST.CDS.930

Oxidative phosphorylation
1. Inorganic Diphosphatase (PPA), EC 3.6.1.1
   H2O + Diphosphate → H+ + 2 phosphate  (cytosol)
   Genes: Shewanella_woodyi_ATCC_51908__.RAST.CDS.2616

Others
1. NADPH protein-disulfide oxidoreductase (PRODTHLOX)
   NADP+ + Protein dithiol ⇌ H+ + NADPH + Protein disulfide  (cytosol)
   Genes: Shewanella_woodyi_ATCC_51908__.RAST.CDS.4389
2. Peptide-methionine thioredoxin-disulfide S-oxidoreductase (TRDOXOX)
   H2O + Peptide-L-methionine + Oxidized thioredoxin ⇌ Peptide-L-methionine (R)-S-oxide + Reduced thioredoxin  (cytosol)
   Genes: Shewanella_woodyi_ATCC_51908__.RAST.CDS.2591

Lipoate metabolism
1. RE1944 (RE1944C), EC 2.3.1.65
   ATP + Lipoate ⇌ lipoyl-AMP(1-) + Diphosphate  (cytosol)
   Genes: Shewanella_woodyi_ATCC_51908__.RAST.CDS.3096

Selenoamino acid metabolism
1. Selenophosphate Synthase (SELNPS), EC 2.7.9.3
   ATP + H2O + Selenide → AMP + phosphate + Selenophosphate  (cytosol)
   Genes: Shewanella_woodyi_ATCC_51908__.RAST.CDS.4976